MapMan bin: Chromatin organisation > post-translational histone modification > histone phosphorylation > protein kinase (AURORA)
Species: Cenchrus purpureus
Database: MapMan bin assignment (PLAZA 5.0)
Identifier: 12.3.5.1
Parent bin: Chromatin organisation > post-translational histone modification > histone phosphorylation

Genes assigned to this bin (6):
GWHGAORA033944, GWHGAORA049571, GWHGAORA006321, GWHGAORA040999, GWHGAORA050816, GWHGAORA019742
